# Fgf16
Organism: Rattus norvegicus (translated from human by orthology)
Identifier: A0A8I6AHM0

Regulation collected from pathway and interaction resources:
Signalling regulators without a cited paper, each inhibits Fgf16: Mapk1, Mapk3, Src [Wang]
Pitx2 (Pituitary homeobox 2) induces transcription of Fgf16 [ExTRI, TRRUST, DoRothEA confidence D; PMID 24253043]